Glycerophospholipid metabolism in Reyranella soli NBRC 108950 (part 1 of 2)
Subsystem of AGORA2 Reyranella soli NBRC 108950, a genome-scale metabolic model of Reyranella soli NBRC 108950, version 2.01. It holds 158 reactions and 45 genes.

reaction | equation | compartment | EC | gene rule | PMID
14-methyl-hexa-decanoyl-ACP[acyl-carrier-protein] transferase | 14-methyl-hexa-decanoyl-ACP + CoA ⇌ acyl carrier protein + fa12coa,Anteiso-C17:0 CoA Anteisoheptadecanoyl-CoA | cytosol | 2.3.1.180 | Reyranella_soli_NBRC_108950__.RAST.CDS.7487 or Reyranella_soli_NBRC_108950__.RAST.CDS.971 | -
2-methylbutanoyl-CoA[acyl-carrier-protein] transferase | 2-methylbutanoyl-CoA(4-) + acyl carrier protein ⇌ 2-methylbutanoyl-ACP,2-methylbutyryl-ACP + CoA | cytosol | 2.3.1.180 | Reyranella_soli_NBRC_108950__.RAST.CDS.7487 or Reyranella_soli_NBRC_108950__.RAST.CDS.971 | -
12-methyl-tetra-decanoyl-ACP[acyl-carrier-protein] transferase | 12-methyl-tetra-decanoyl-ACP + CoA ⇌ acyl carrier protein + fa4coa,Anteiso-C15:0 CoA Anteisopentadecanoyl-CoA | cytosol | 2.3.1.180 | Reyranella_soli_NBRC_108950__.RAST.CDS.971 or Reyranella_soli_NBRC_108950__.RAST.CDS.7487 | -
2-methylpropionyl-CoA[acyl-carrier-protein] transferase | acyl carrier protein + isobutyryl-CoA(4-) ⇌ 2-methylpropionyl-ACP,isobutyryl-ACP + CoA | cytosol | 2.3.1.180 | Reyranella_soli_NBRC_108950__.RAST.CDS.971 or Reyranella_soli_NBRC_108950__.RAST.CDS.7487 | -
14-methyl-pentadecanoyl-ACP[acyl-carrier-protein] transferase | 14-methyl-pentadecanoyl-ACP + CoA ⇌ acyl carrier protein + fa6coa,Iso-C16:0 CoA Isohexadecanoyl-CoA | cytosol | 2.3.1.180 | Reyranella_soli_NBRC_108950__.RAST.CDS.7487 or Reyranella_soli_NBRC_108950__.RAST.CDS.971 | -
15-methyl-hexa-decanoyl-ACP[acyl-carrier-protein] transferase | 15-methyl-hexa-decanoyl-ACP + CoA ⇌ acyl carrier protein + fa11coa, Iso-C17:0 CoA Isoheptadecanoyl-CoA | cytosol | 2.3.1.180 | Reyranella_soli_NBRC_108950__.RAST.CDS.971 or Reyranella_soli_NBRC_108950__.RAST.CDS.7487 | -
13-methyl-tetra-decanoyl-ACP[acyl-carrier-protein] transferase | 13-methyl-tetra-decanoyl-ACP + CoA ⇌ acyl carrier protein + fa3coa,Iso-C15:0 CoA Isopentadecanoyl-CoA | cytosol | 2.3.1.180 | Reyranella_soli_NBRC_108950__.RAST.CDS.971 or Reyranella_soli_NBRC_108950__.RAST.CDS.7487 | -
12-methyl-tridecanoyl-ACP[acyl-carrier-protein] transferase | 12-methyl-tridecanoyl-ACP + CoA ⇌ acyl carrier protein + fa1coa,Iso-C14:0 CoA Isotetradecanoyl-CoA | cytosol | 2.3.1.180 | Reyranella_soli_NBRC_108950__.RAST.CDS.7487 or Reyranella_soli_NBRC_108950__.RAST.CDS.971 | -
3-methylbutanoyl-CoA[acyl-carrier-protein] transferase | acyl carrier protein + Isovaleryl-CoA ⇌ 3-methylbutanoyl-ACP,isovaleryl-ACP + CoA | cytosol | 2.3.1.180 | Reyranella_soli_NBRC_108950__.RAST.CDS.7487 or Reyranella_soli_NBRC_108950__.RAST.CDS.971 | -
hexadecanoyl-ACP[acyl-carrier-protein] transferase | CoA + Palmitoyl-ACP (n-C16:0ACP) ⇌ acyl carrier protein + Palmitoyl-CoA (n-C16:0CoA) | cytosol | 2.3.1.180 | Reyranella_soli_NBRC_108950__.RAST.CDS.7487 or Reyranella_soli_NBRC_108950__.RAST.CDS.971 | -
stearyl-ACP[acyl-carrier-protein] transferase | CoA + Octadecanoyl-ACP (n-C18:0ACP) ⇌ acyl carrier protein + Stearoyl-CoA (n-C18:0CoA) | cytosol | 2.3.1.180 | Reyranella_soli_NBRC_108950__.RAST.CDS.971 or Reyranella_soli_NBRC_108950__.RAST.CDS.7487 | -
tetradecanoyl-ACP[acyl-carrier-protein] transferase | CoA + Myristoyl-ACP (n-C14:0ACP) ⇌ acyl carrier protein + Tetradecanoyl-CoA (n-C14:0CoA) | cytosol | 2.3.1.180 | Reyranella_soli_NBRC_108950__.RAST.CDS.7487 or Reyranella_soli_NBRC_108950__.RAST.CDS.971 | -
myristoyl-1-acylglycerol-3-phosphate O-acyltransferase | 1-tetradecanoyl-sn-glycerol 3-phosphate + Tetradecanoyl-CoA (n-C14:0CoA) → CoA + 1,2-ditetradecanoyl-sn-glycerol 3-phosphate | cytosol | 2.3.1.51 | Reyranella_soli_NBRC_108950__.RAST.CDS.2359 or Reyranella_soli_NBRC_108950__.RAST.CDS.1167 or Reyranella_soli_NBRC_108950__.RAST.CDS.7705 | -
CDP-diacylglycerol synthetase (n-C14:0) | CTP + H+ + 1,2-ditetradecanoyl-sn-glycerol 3-phosphate → CDP-1,2-ditetradecanoylglycerol + Diphosphate | cytosol | 2.7.7.41 | Reyranella_soli_NBRC_108950__.RAST.CDS.2067 | -
Phosphatidylglycerol synthase (n-C14:0) | CDP-1,2-ditetradecanoylglycerol + Glycerol 3-phosphate → CMP + H+ + Phosphatidylglycerophosphate (ditetradecanoyl, n-C14:0) | cytosol | 2.7.8.5 | Reyranella_soli_NBRC_108950__.RAST.CDS.7575 | -
Phosphatidylserine syntase (n-C14:0) | CDP-1,2-ditetradecanoylglycerol + L-serine → CMP + H+ + phosphatidylserine (ditetradecanoyl, n-C14:0) | cytosol | 2.7.8.8 | Reyranella_soli_NBRC_108950__.RAST.CDS.3770 | -
Phosphatidylserine decarboxylase (n-C14:0) | H+ + phosphatidylserine (ditetradecanoyl, n-C14:0) → CO2 + phosphatidylethanolamine (ditetradecanoyl, n-C14:0) | cytosol | 4.1.1.65 | Reyranella_soli_NBRC_108950__.RAST.CDS.3769 | -
stearoyl-1-acylglycerol-3-phosphate O-acyltransferase | 1-octadecanoyl-sn-glycerol 3-phosphate + Stearoyl-CoA (n-C18:0CoA) → CoA + 1,2-dioctadecanoyl-sn-glycerol 3-phosphate | cytosol | 2.3.1.51 | Reyranella_soli_NBRC_108950__.RAST.CDS.7705 or Reyranella_soli_NBRC_108950__.RAST.CDS.1167 or Reyranella_soli_NBRC_108950__.RAST.CDS.2359 | -
CDP-diacylglycerol synthetase (n-C18:0) | CTP + H+ + 1,2-dioctadecanoyl-sn-glycerol 3-phosphate → CDP-1,2-dioctadecanoylglycerol + Diphosphate | cytosol | 2.7.7.41 | Reyranella_soli_NBRC_108950__.RAST.CDS.2067 | -
Phosphatidylglycerol synthase (n-C18:0) | CDP-1,2-dioctadecanoylglycerol + Glycerol 3-phosphate → CMP + H+ + Phosphatidylglycerophosphate (dioctadecanoyl, n-C18:0) | cytosol | 2.7.8.5 | Reyranella_soli_NBRC_108950__.RAST.CDS.7575 | -
phosphatidylglycerol phosphate phosphatase (n-C18:0) | H2O + Phosphatidylglycerophosphate (dioctadecanoyl, n-C18:0) → Phosphatidylglycerol (dioctadecanoyl, n-C18:0) + phosphate | cytosol | 3.1.3.27 | - | -
stearoyl-cardiolipin synthase | 2 Phosphatidylglycerol (dioctadecanoyl, n-C18:0) ⇌ cardiolipin (tetraoctadecanoyl, n-C18:0) + Glycerol | cytosol | 2.7.8.- | Reyranella_soli_NBRC_108950__.RAST.CDS.5016 or Reyranella_soli_NBRC_108950__.RAST.CDS.5465 | -
myristoyl-cardiolipin synthase | 2 Phosphatidylglycerol (ditetradecanoyl, n-C14:0) ⇌ cardiolipin (tetratetradecanoyl, n-C14:0) + Glycerol | cytosol | 2.7.8.- | Reyranella_soli_NBRC_108950__.RAST.CDS.5016 or Reyranella_soli_NBRC_108950__.RAST.CDS.5465 | -
palmitoyl-cardiolipin synthase | 2 Phosphatidylglycerol (dihexadecanoyl, n-C16:0) ⇌ cardiolipin (tetrahexadecanoyl, n-C16:0) + Glycerol | cytosol | 2.7.8.- | Reyranella_soli_NBRC_108950__.RAST.CDS.5016 or Reyranella_soli_NBRC_108950__.RAST.CDS.5465 | -
anteisopentadecanoyl-cardiolipin synthase | 2 Phosphatidylglycerol (12-methyl-tetradecanoyl, anteiso-C15) ⇌ cardiolipin (12-methyl-tetradecanoyl, anteiso-C15) + Glycerol | cytosol | 2.7.8.- | Reyranella_soli_NBRC_108950__.RAST.CDS.5016 or Reyranella_soli_NBRC_108950__.RAST.CDS.5465 | -
anteisoheptadecanoyl-cardiolipin synthase | 2 Phosphatidylglycerol (14-methyl-hexadecanoyl, anteiso-C17) ⇌ cardiolipin (14-methyl-hexadecanoyl, anteiso-C17) + Glycerol | cytosol | 2.7.8.- | Reyranella_soli_NBRC_108950__.RAST.CDS.5016 or Reyranella_soli_NBRC_108950__.RAST.CDS.5465 | -
isotetradecanoyl-cardiolipin synthase | 2 Phosphatidylglycerol (12-methyltridecanoyl, iso-C14) ⇌ cardiolipin (12-methyl-tridecanoyl, iso-C14) + Glycerol | cytosol | 2.7.8.- | Reyranella_soli_NBRC_108950__.RAST.CDS.5465 or Reyranella_soli_NBRC_108950__.RAST.CDS.5016 | -
isopentadecanoyl-cardiolipin synthase | 2 Phosphatidylglycerol (13-methyltetradecanoyl, iso-C15) ⇌ cardiolipin (13-methyl-tetradecanoyl, iso-C15) + Glycerol | cytosol | 2.7.8.- | Reyranella_soli_NBRC_108950__.RAST.CDS.5016 or Reyranella_soli_NBRC_108950__.RAST.CDS.5465 | -
isohexadecanoyl-cardiolipin synthase | 2 Phosphatidylglycerol (14-methylpentadecanoyl, iso-C16) ⇌ cardiolipin (14-methyl-pentadecanoyl, iso-C16) + Glycerol | cytosol | 2.7.8.- | Reyranella_soli_NBRC_108950__.RAST.CDS.5465 or Reyranella_soli_NBRC_108950__.RAST.CDS.5016 | -
isoheptadecanoyl-cardiolipin synthase | 2 Phosphatidylglycerol (15-methyl-hexadecanoyl, iso-C17) ⇌ cardiolipin (15-methyl-hexadecanoyl, iso-C17) + Glycerol | cytosol | 2.7.8.- | Reyranella_soli_NBRC_108950__.RAST.CDS.5465 or Reyranella_soli_NBRC_108950__.RAST.CDS.5016 | -
Glycerol Kinase | ATP + Glycerol → ADP + Glycerol 3-phosphate + H+ | cytosol | 2.7.1.30 | Reyranella_soli_NBRC_108950__.RAST.CDS.7435 | -
glycerol-3-phosphate acyltransferase (C12:0) | Dodecanoyl-ACP (n-C12:0ACP) + Glycerol 3-phosphate → 1-acyl-sn-glycerol 3-phosphate(2-) + acyl carrier protein | cytosol | 2.3.1.15 | Reyranella_soli_NBRC_108950__.RAST.CDS.4603 and (Reyranella_soli_NBRC_108950__.RAST.CDS.1293 or Reyranella_soli_NBRC_108950__.RAST.CDS.2563) | -
1-tetradecanoyl-sn-glycerol 3-phosphate O-acyltransferase (n-C12:0) | 1-acyl-sn-glycerol 3-phosphate(2-) + Dodecanoyl-ACP (n-C12:0ACP) → acyl carrier protein + 1,2-didodecanoyl-sn-glycerol 3-phosphate | cytosol | 2.3.1.51 | Reyranella_soli_NBRC_108950__.RAST.CDS.2359 or Reyranella_soli_NBRC_108950__.RAST.CDS.1167 or Reyranella_soli_NBRC_108950__.RAST.CDS.7705 | -
CDP-diacylglycerol synthetase (n-C12:0) | CTP + H+ + 1,2-didodecanoyl-sn-glycerol 3-phosphate → CDP-1,2-didodecanoylglycerol + Diphosphate | cytosol | 2.7.7.41 | Reyranella_soli_NBRC_108950__.RAST.CDS.2067 | -
Phosphatidylglycerol synthase (n-C12:0) | CDP-1,2-didodecanoylglycerol + Glycerol 3-phosphate → CMP + H+ + Phosphatidylglycerophosphate (didodecanoyl, n-C12:0) | cytosol | 2.7.8.5 | Reyranella_soli_NBRC_108950__.RAST.CDS.7575 | -
Phosphatidylserine syntase (n-C12:0) | CDP-1,2-didodecanoylglycerol + L-serine → CMP + H+ + phosphatidylserine (didodecanoyl, n-C12:0) | cytosol | 2.7.8.8 | Reyranella_soli_NBRC_108950__.RAST.CDS.3770 | -
Phosphatidylserine decarboxylase (n-C12:0) | H+ + phosphatidylserine (didodecanoyl, n-C12:0) → CO2 + phosphatidylethanolamine (didodecanoyl, n-C12:0) | cytosol | 4.1.1.65 | Reyranella_soli_NBRC_108950__.RAST.CDS.3769 | -
Lysophospholipase L1 (2-acylglycerophosphotidate, n-C12:0) | 1-acyl-sn-glycerol 3-phosphate(2-) + H2O → laurate + Glycerol 3-phosphate + H+ | cytosol | 3.1.1.5 | (Reyranella_soli_NBRC_108950__.RAST.CDS.4016 or Reyranella_soli_NBRC_108950__.RAST.CDS.2265) or Reyranella_soli_NBRC_108950__.RAST.CDS.3642 | -
glycerol-3-phosphate acyltransferase (C14:0) | Glycerol 3-phosphate + Myristoyl-ACP (n-C14:0ACP) → 1-tetradecanoyl-sn-glycerol 3-phosphate + acyl carrier protein | cytosol | 2.3.1.15 | (Reyranella_soli_NBRC_108950__.RAST.CDS.1293 or Reyranella_soli_NBRC_108950__.RAST.CDS.2563) and Reyranella_soli_NBRC_108950__.RAST.CDS.4603 | -
1-tetradecanoyl-sn-glycerol 3-phosphate O-acyltransferase (n-C14:0) | 1-tetradecanoyl-sn-glycerol 3-phosphate + Myristoyl-ACP (n-C14:0ACP) → acyl carrier protein + 1,2-ditetradecanoyl-sn-glycerol 3-phosphate | cytosol | 2.3.1.51 | Reyranella_soli_NBRC_108950__.RAST.CDS.7705 or Reyranella_soli_NBRC_108950__.RAST.CDS.1167 or Reyranella_soli_NBRC_108950__.RAST.CDS.2359 | -
Lysophospholipase L1 (2-acylglycerophosphotidate, n-C14:0) | 1-tetradecanoyl-sn-glycerol 3-phosphate + H2O → Glycerol 3-phosphate + H+ + tetradecanoate (n-C14:0) | cytosol | 3.1.1.5 | (Reyranella_soli_NBRC_108950__.RAST.CDS.4016 or Reyranella_soli_NBRC_108950__.RAST.CDS.2265) or Reyranella_soli_NBRC_108950__.RAST.CDS.3642 | -
glycerol-3-phosphate acyltransferase (C14:1) | Glycerol 3-phosphate + cis-tetradec-7-enoyl-[acyl-carrier protein] (n-C14:1) → 1-tetradec-7-enoyl-sn-glycerol 3-phosphate + acyl carrier protein | cytosol | 2.3.1.15 | (Reyranella_soli_NBRC_108950__.RAST.CDS.1293 or Reyranella_soli_NBRC_108950__.RAST.CDS.2563) and Reyranella_soli_NBRC_108950__.RAST.CDS.4603 | -
1-tetradec-7-enoyl-sn-glycerol 3-phosphate O-acyltransferase (n-C14:1) | 1-tetradec-7-enoyl-sn-glycerol 3-phosphate + cis-tetradec-7-enoyl-[acyl-carrier protein] (n-C14:1) → acyl carrier protein + 1,2-ditetradec-7-enoyl-sn-glycerol 3-phosphate | cytosol | 2.3.1.51 | Reyranella_soli_NBRC_108950__.RAST.CDS.7705 or Reyranella_soli_NBRC_108950__.RAST.CDS.1167 or Reyranella_soli_NBRC_108950__.RAST.CDS.2359 | -
CDP-diacylglycerol synthetase (n-C14:1) | CTP + H+ + 1,2-ditetradec-7-enoyl-sn-glycerol 3-phosphate → CDP-1,2-ditetradec-7-enoylglycerol + Diphosphate | cytosol | 2.7.7.41 | Reyranella_soli_NBRC_108950__.RAST.CDS.2067 | -
Phosphatidylglycerol synthase (n-C14:1) | CDP-1,2-ditetradec-7-enoylglycerol + Glycerol 3-phosphate → CMP + H+ + Phosphatidylglycerophosphate (ditetradec-7-enoyl, n-C14:1) | cytosol | 2.7.8.5 | Reyranella_soli_NBRC_108950__.RAST.CDS.7575 | -
Phosphatidylserine syntase (n-C14:1) | CDP-1,2-ditetradec-7-enoylglycerol + L-serine → CMP + H+ + phosphatidylserine (ditetradec-7-enoyl, n-C14:1) | cytosol | 2.7.8.8 | Reyranella_soli_NBRC_108950__.RAST.CDS.3770 | -
Phosphatidylserine decarboxylase (n-C14:1) | H+ + phosphatidylserine (ditetradec-7-enoyl, n-C14:1) → CO2 + phosphatidylethanolamine (ditetradec-7-enoyl, n-C14:1) | cytosol | 4.1.1.65 | Reyranella_soli_NBRC_108950__.RAST.CDS.3769 | -
Lysophospholipase L1 (2-acylglycerophosphotidate, n-C14:1) | 1-tetradec-7-enoyl-sn-glycerol 3-phosphate + H2O → Glycerol 3-phosphate + H+ + tetradecenoate (n-C14:1) | cytosol | 3.1.1.5 | (Reyranella_soli_NBRC_108950__.RAST.CDS.2265 or Reyranella_soli_NBRC_108950__.RAST.CDS.4016) or Reyranella_soli_NBRC_108950__.RAST.CDS.3642 | -
glycerol-3-phosphate acyltransferase (C16:0) | Glycerol 3-phosphate + Palmitoyl-ACP (n-C16:0ACP) → 1-hexadecanoyl-sn-glycerol 3-phosphate + acyl carrier protein | cytosol | 2.3.1.15 | (Reyranella_soli_NBRC_108950__.RAST.CDS.1293 or Reyranella_soli_NBRC_108950__.RAST.CDS.2563) and Reyranella_soli_NBRC_108950__.RAST.CDS.4603 | -
palmitoyl-1-acylglycerol-3-phosphate O-acyltransferase | 1-hexadecanoyl-sn-glycerol 3-phosphate + Palmitoyl-CoA (n-C16:0CoA) → CoA + 1,2-dihexadecanoyl-sn-glycerol 3-phosphate | cytosol | 2.3.1.51 | Reyranella_soli_NBRC_108950__.RAST.CDS.7705 or Reyranella_soli_NBRC_108950__.RAST.CDS.2359 or Reyranella_soli_NBRC_108950__.RAST.CDS.1167 | -
CDP-diacylglycerol synthetase (n-C16:0) | CTP + H+ + 1,2-dihexadecanoyl-sn-glycerol 3-phosphate → CDP-1,2-dihexadecanoylglycerol + Diphosphate | cytosol | 2.7.7.41 | Reyranella_soli_NBRC_108950__.RAST.CDS.2067 | -
Phosphatidylglycerol synthase (n-C16:0) | CDP-1,2-dihexadecanoylglycerol + Glycerol 3-phosphate → CMP + H+ + Phosphatidylglycerophosphate (dihexadecanoyl, n-C16:0) | cytosol | 2.7.8.5 | Reyranella_soli_NBRC_108950__.RAST.CDS.7575 | -
Phosphatidylserine syntase (n-C16:0) | CDP-1,2-dihexadecanoylglycerol + L-serine → CMP + H+ + phosphatidylserine (dihexadecanoyl, n-C16:0) | cytosol | 2.7.8.8 | Reyranella_soli_NBRC_108950__.RAST.CDS.3770 | -
Phosphatidylserine decarboxylase (n-C16:0) | H+ + phosphatidylserine (dihexadecanoyl, n-C16:0) → CO2 + phosphatidylethanolamine (dihexadecanoyl, n-C16:0) | cytosol | 4.1.1.65 | Reyranella_soli_NBRC_108950__.RAST.CDS.3769 | -
1-hexadecanoyl-sn-glycerol 3-phosphate O-acyltransferase (n-C16:0) | 1-hexadecanoyl-sn-glycerol 3-phosphate + Palmitoyl-ACP (n-C16:0ACP) → acyl carrier protein + 1,2-dihexadecanoyl-sn-glycerol 3-phosphate | cytosol | 2.3.1.51 | Reyranella_soli_NBRC_108950__.RAST.CDS.2359 or Reyranella_soli_NBRC_108950__.RAST.CDS.1167 or Reyranella_soli_NBRC_108950__.RAST.CDS.7705 | -
Lysophospholipase L1 (2-acylglycerophosphotidate, n-C16:0) | 1-hexadecanoyl-sn-glycerol 3-phosphate + H2O → Glycerol 3-phosphate + H+ + Hexadecanoate (n-C16:0) | cytosol | 3.1.1.5 | (Reyranella_soli_NBRC_108950__.RAST.CDS.2265 or Reyranella_soli_NBRC_108950__.RAST.CDS.4016) or Reyranella_soli_NBRC_108950__.RAST.CDS.3642 | -
glycerol-3-phosphate acyltransferase (C16:1) | Glycerol 3-phosphate + cis-hexadec-9-enoyl-[acyl-carrier protein] (n-C16:1) → 1-hexadec-9-enoyl-sn-glycerol 3-phosphate + acyl carrier protein | cytosol | 2.3.1.15 | (Reyranella_soli_NBRC_108950__.RAST.CDS.2563 or Reyranella_soli_NBRC_108950__.RAST.CDS.1293) and Reyranella_soli_NBRC_108950__.RAST.CDS.4603 | -
1-hexadec-7-enoyl-sn-glycerol 3-phosphate O-acyltransferase (n-C16:1) | 1-hexadec-9-enoyl-sn-glycerol 3-phosphate + cis-hexadec-9-enoyl-[acyl-carrier protein] (n-C16:1) → acyl carrier protein + 1,2-dihexadec-9-enoyl-sn-glycerol 3-phosphate | cytosol | 2.3.1.51 | Reyranella_soli_NBRC_108950__.RAST.CDS.7705 or Reyranella_soli_NBRC_108950__.RAST.CDS.2359 or Reyranella_soli_NBRC_108950__.RAST.CDS.1167 | -
CDP-diacylglycerol synthetase (n-C16:1) | CTP + H+ + 1,2-dihexadec-9-enoyl-sn-glycerol 3-phosphate → CDP-1,2-dihexadec-9-enoylglycerol + Diphosphate | cytosol | 2.7.7.41 | Reyranella_soli_NBRC_108950__.RAST.CDS.2067 | -
Phosphatidylglycerol synthase (n-C16:1) | CDP-1,2-dihexadec-9-enoylglycerol + Glycerol 3-phosphate → CMP + H+ + Phosphatidylglycerophosphate (dihexadec-9-enoyl, n-C16:1) | cytosol | 2.7.8.5 | Reyranella_soli_NBRC_108950__.RAST.CDS.7575 | -
Phosphatidylserine syntase (n-C16:1) | CDP-1,2-dihexadec-9-enoylglycerol + L-serine → CMP + H+ + phosphatidylserine (dihexadec-9-enoyl, n-C16:1) | cytosol | 2.7.8.8 | Reyranella_soli_NBRC_108950__.RAST.CDS.3770 | -
Phosphatidylserine decarboxylase (n-C16:1) | H+ + phosphatidylserine (dihexadec-9-enoyl, n-C16:1) → CO2 + phosphatidylethanolamine (dihexadec-9enoyl, n-C16:1) | cytosol | 4.1.1.65 | Reyranella_soli_NBRC_108950__.RAST.CDS.3769 | -
Lysophospholipase L1 (2-acylglycerophosphotidate, n-C16:1) | 1-hexadec-9-enoyl-sn-glycerol 3-phosphate + H2O → Glycerol 3-phosphate + H+ + Hexadecenoate (n-C16:1) | cytosol | 3.1.1.5 | (Reyranella_soli_NBRC_108950__.RAST.CDS.4016 or Reyranella_soli_NBRC_108950__.RAST.CDS.2265) or Reyranella_soli_NBRC_108950__.RAST.CDS.3642 | -
glycerol-3-phosphate acyltransferase (C18:0) | Glycerol 3-phosphate + Octadecanoyl-ACP (n-C18:0ACP) → 1-octadecanoyl-sn-glycerol 3-phosphate + acyl carrier protein | cytosol | 2.3.1.15 | Reyranella_soli_NBRC_108950__.RAST.CDS.4603 and (Reyranella_soli_NBRC_108950__.RAST.CDS.2563 or Reyranella_soli_NBRC_108950__.RAST.CDS.1293) | -
1-octadecanoyl-sn-glycerol 3-phosphate O-acyltransferase (n-C18:0) | 1-octadecanoyl-sn-glycerol 3-phosphate + Octadecanoyl-ACP (n-C18:0ACP) → acyl carrier protein + 1,2-dioctadecanoyl-sn-glycerol 3-phosphate | cytosol | 2.3.1.51 | Reyranella_soli_NBRC_108950__.RAST.CDS.2359 or Reyranella_soli_NBRC_108950__.RAST.CDS.1167 or Reyranella_soli_NBRC_108950__.RAST.CDS.7705 | -
Lysophospholipase L1 (2-acylglycerophosphotidate, n-C18:0) | 1-octadecanoyl-sn-glycerol 3-phosphate + H2O → Glycerol 3-phosphate + H+ + octadecanoate (n-C18:0) | cytosol | 3.1.1.5 | (Reyranella_soli_NBRC_108950__.RAST.CDS.2265 or Reyranella_soli_NBRC_108950__.RAST.CDS.4016) or Reyranella_soli_NBRC_108950__.RAST.CDS.3642 | -
glycerol-3-phosphate acyltransferase (C18:1) | Glycerol 3-phosphate + cis-octadec-11-enoyl-[acyl-carrier protein] (n-C18:1) → 1-octadec-11-enoyl-sn-glycerol 3-phosphate + acyl carrier protein | cytosol | 2.3.1.15 | (Reyranella_soli_NBRC_108950__.RAST.CDS.1293 or Reyranella_soli_NBRC_108950__.RAST.CDS.2563) and Reyranella_soli_NBRC_108950__.RAST.CDS.4603 | -
1-octadec-7-enoyl-sn-glycerol 3-phosphate O-acyltransferase (n-C18:1) | 1-octadec-11-enoyl-sn-glycerol 3-phosphate + cis-octadec-11-enoyl-[acyl-carrier protein] (n-C18:1) → acyl carrier protein + 1,2-dioctadec-11-enoyl-sn-glycerol 3-phosphate | cytosol | 2.3.1.51 | Reyranella_soli_NBRC_108950__.RAST.CDS.7705 or Reyranella_soli_NBRC_108950__.RAST.CDS.2359 or Reyranella_soli_NBRC_108950__.RAST.CDS.1167 | -
CDP-diacylglycerol synthetase (n-C18:1) | CTP + H+ + 1,2-dioctadec-11-enoyl-sn-glycerol 3-phosphate → CDP-1,2-dioctadec-11-enoylglycerol + Diphosphate | cytosol | 2.7.7.41 | Reyranella_soli_NBRC_108950__.RAST.CDS.2067 | -
Phosphatidylglycerol synthase (n-C18:1) | CDP-1,2-dioctadec-11-enoylglycerol + Glycerol 3-phosphate → CMP + H+ + Phosphatidylglycerophosphate (dioctadec-11-enoyl, n-C18:1) | cytosol | 2.7.8.5 | Reyranella_soli_NBRC_108950__.RAST.CDS.7575 | -
Phosphatidylserine syntase (n-C18:1) | CDP-1,2-dioctadec-11-enoylglycerol + L-serine → CMP + H+ + phosphatidylserine (dioctadec-11-enoyl, n-C18:1) | cytosol | 2.7.8.8 | Reyranella_soli_NBRC_108950__.RAST.CDS.3770 | -
Phosphatidylserine decarboxylase (n-C18:1) | H+ + phosphatidylserine (dioctadec-11-enoyl, n-C18:1) → CO2 + phosphatidylethanolamine (dioctadec-11-enoyl, n-C18:1) | cytosol | 4.1.1.65 | Reyranella_soli_NBRC_108950__.RAST.CDS.3769 | -
Lysophospholipase L1 (2-acylglycerophosphotidate, n-C18:1) | 1-octadec-11-enoyl-sn-glycerol 3-phosphate + H2O → Glycerol 3-phosphate + H+ + octadecenoate (n-C18:1) | cytosol | 3.1.1.5 | (Reyranella_soli_NBRC_108950__.RAST.CDS.2265 or Reyranella_soli_NBRC_108950__.RAST.CDS.4016) or Reyranella_soli_NBRC_108950__.RAST.CDS.3642 | -
anteisopentadecanoyl-glycerol-3-phosphate O-acyltransferase | fa4coa,Anteiso-C15:0 CoA Anteisopentadecanoyl-CoA + Glycerol 3-phosphate + H+ → 1-anteisopentadecanoyl-sn-glycerol 3-phosphate (12-methyl-tetradecanoyl, anteiso-C15) + CoA | cytosol | 2.3.1.15 | (Reyranella_soli_NBRC_108950__.RAST.CDS.2563 or Reyranella_soli_NBRC_108950__.RAST.CDS.1293) and Reyranella_soli_NBRC_108950__.RAST.CDS.4603 | -
anteisopentadecanoyl-1-acylglycerol-3-phosphate O-acyltransferase | 1-anteisopentadecanoyl-sn-glycerol 3-phosphate (12-methyl-tetradecanoyl, anteiso-C15) + fa4coa,Anteiso-C15:0 CoA Anteisopentadecanoyl-CoA → CoA + H+ + 1,2-dianteisopentadecanoyl-sn-glycerol 3-phosphate (12-methyl-tetradecanoyl, anteiso-C15) | cytosol | 2.3.1.51 | Reyranella_soli_NBRC_108950__.RAST.CDS.2359 or Reyranella_soli_NBRC_108950__.RAST.CDS.1167 or Reyranella_soli_NBRC_108950__.RAST.CDS.7705 | -
anteisopentadecanoyl-phosphatidate cytidylyltransferase | CTP + H+ + 1,2-dianteisopentadecanoyl-sn-glycerol 3-phosphate (12-methyl-tetradecanoyl, anteiso-C15) → CDP-1,2-dianteisopentadecanoylglycerol (12-methyl-tetradecanoyl, anteiso-C15) + Diphosphate | cytosol | 2.7.7.41 | Reyranella_soli_NBRC_108950__.RAST.CDS.2067 | -
anteisopentadecanoyl-CDPdiacylglycerolsn-glycerol-3-phosphate 3-phosphatidyltransferase | CDP-1,2-dianteisopentadecanoylglycerol (12-methyl-tetradecanoyl, anteiso-C15) + Glycerol 3-phosphate → CMP + H+ + Phosphatidylglycerophosphate (12-methyl-tetradecanoyl, anteiso-C15) | cytosol | 2.7.8.5 | Reyranella_soli_NBRC_108950__.RAST.CDS.7575 | -
anteisopentadecanoyl-CDPdiacylglycerol-serine O-phosphatidyltransferase | CDP-1,2-dianteisopentadecanoylglycerol (12-methyl-tetradecanoyl, anteiso-C15) + L-serine → CMP + H+ + Phosphatidylserine (12-methyl-tetradecanoyl, anteiso-C15) | cytosol | 2.7.8.8 | Reyranella_soli_NBRC_108950__.RAST.CDS.3770 | -
anteisopentadecanoyl-phosphatidylserine decarboxylase | H+ + Phosphatidylserine (12-methyl-tetradecanoyl, anteiso-C15) → CO2 + Phosphatidylethanolamine (12-methyl-tetradecanoyl, anteiso-C15) | cytosol | 4.1.1.65 | Reyranella_soli_NBRC_108950__.RAST.CDS.3769 | -
anteisoheptadecanoyl-glycerol-3-phosphate O-acyltransferase | fa12coa,Anteiso-C17:0 CoA Anteisoheptadecanoyl-CoA + Glycerol 3-phosphate → 1-anteisoheptadecanoyl-sn-glycerol 3-phosphate (14-methyl-hexadecanoyl, anteiso-C17) + CoA | cytosol | 2.3.1.15 | (Reyranella_soli_NBRC_108950__.RAST.CDS.2563 or Reyranella_soli_NBRC_108950__.RAST.CDS.1293) and Reyranella_soli_NBRC_108950__.RAST.CDS.4603 | -
anteisoheptadecanoyl-1-acylglycerol-3-phosphate O-acyltransferase | 1-anteisoheptadecanoyl-sn-glycerol 3-phosphate (14-methyl-hexadecanoyl, anteiso-C17) + fa12coa,Anteiso-C17:0 CoA Anteisoheptadecanoyl-CoA → CoA + 1,2-dianteisoheptadecanoyl-sn-glycerol 3-phosphate (14-methyl-hexadecanoyl, anteiso-C17) | cytosol | 2.3.1.51 | Reyranella_soli_NBRC_108950__.RAST.CDS.7705 or Reyranella_soli_NBRC_108950__.RAST.CDS.1167 or Reyranella_soli_NBRC_108950__.RAST.CDS.2359 | -
anteisoheptadecanoyl-phosphatidate cytidylyltransferase | CTP + H+ + 1,2-dianteisoheptadecanoyl-sn-glycerol 3-phosphate (14-methyl-hexadecanoyl, anteiso-C17) → CDP-1,2-dianteisoheptadecanoylglycerol (14-methyl-hexadecanoyl, anteiso-C17) + Diphosphate | cytosol | 2.7.7.41 | Reyranella_soli_NBRC_108950__.RAST.CDS.2067 | -
anteisoheptadecanoyl-CDPdiacylglycerolsn-glycerol-3-phosphate 3-phosphatidyltransferase | CDP-1,2-dianteisoheptadecanoylglycerol (14-methyl-hexadecanoyl, anteiso-C17) + Glycerol 3-phosphate → CMP + H+ + Phosphatidylglycerophosphate (14-methyl-hexadecanoyl, anteiso-C17) | cytosol | 2.7.8.5 | Reyranella_soli_NBRC_108950__.RAST.CDS.7575 | -
anteisoheptadecanoyl-Phosphatidylglycerophosphate phosphohydrolase | H2O + Phosphatidylglycerophosphate (14-methyl-hexadecanoyl, anteiso-C17) → Phosphatidylglycerol (14-methyl-hexadecanoyl, anteiso-C17) + phosphate | cytosol | 3.1.3.27 | - | -
anteisoheptadecanoyl-CDPdiacylglycerol-serine O-phosphatidyltransferase | CDP-1,2-dianteisoheptadecanoylglycerol (14-methyl-hexadecanoyl, anteiso-C17) + L-serine → CMP + H+ + Phosphatidylserine (14-methyl-hexadecanoyl, anteiso-C17) | cytosol | 2.7.8.8 | Reyranella_soli_NBRC_108950__.RAST.CDS.3770 | -